Necroptosis - Ctenopharyngodon idella (grass carp)
KEGG pathway cide04217
Organism: Ctenopharyngodon idella (grass carp) (Eukaryotes > Animals > Fishes > Cypriniformes)
The steps and any description are KEGG's general ones. This genome's genes are matched to them by orthology.
Class: Cellular Processes > Cell growth and death

Necroptosis is a programmed form of necrosis. It can be initiated by different stimuli, such as tumor necrosis factor (TNF), TNF-related apoptosis-inducing ligand (TRAIL), Fas ligand (FasL), interferon (IFN), LPS, viral DNA or RNA, DNA-damage agent and requires the kinase activity of receptor-interacting protein 1 (RIPK1) and RIPK3. Its execution involves ROS generation, calcium overload, the opening of the mitochondrial permeability transition pore, mitochondrial fission, inflammatory response and chromatinolysis. Necroptosis participates in many pathogenesis of diseases, including neurological diseases, retinal disorders, acute kidney injury, inflammatory diseases and microbial infections.

## Interactions and regulation (reference wiring, genes placed by orthology)
  tnfa activates tnfrsf1a.
  tnfrsf1a activates tradd.
  tradd binds traf2a group (traf2a, traf2b, traf5, 127512151 [TRAF2]) and ripk1l.
  traf2a group binds the complex of birc2/xiap + shrprbck1r group (shrprbck1r, rbck1, sharpin, 127498416 [RNF31], si:dkey-181m9.8).
  The complex of birc2/xiap + shrprbck1r group inhibits ripk1l by ubiquitination.
  tnfsf10 activates hdr.
  hdr activates ripk1l.
  shrprbck1r group binds birc2/xiap and spata2l/spata2/si:ch211-189a15.5.
  spata2l/spata2/si:ch211-189a15.5 activates cyld/cyld3/cyldl.
  cyld/cyld3/cyldl activates ripk1l.
  ripk1l activates 127516504 [RIPK3]/127516575 [RIPK3] by phosphorylation.
  127516504 [RIPK3]/127516575 [RIPK3] activates cybb.
  127516504 [RIPK3]/127516575 [RIPK3] activates camk2b2 group (camk2b2, camk2d1, camk2d2, camk2g1, camk2g2, camk2a, camk2b1), glud1b/glud1a/127523582 [GLUD1_2], glulb/glula/127504324 [glnA], pygmb group (pygmb, pygma, pygl, pygb) and 127507187 [MLKL] by phosphorylation.
  127516504 [RIPK3]/127516575 [RIPK3] indirectly activates Calcium cation.
  127516504 [RIPK3]/127516575 [RIPK3] indirectly activates smpd1 and mapk8b group (mapk8b, mapk9, mapk8a, 127524755 [JNK], 127503882 [JNK]).
  cybb activates camk2b2 group.
  camk2b2 group indirectly activates the complex of slc25a4 group (slc25a4, slc25a6, slc25a5, si:dkey-251i10.1) + vdac1 group (vdac1, vdac2, vdac3, zgc:56235) + ppid.
  mapk8b group indirectly inhibits fth1b group (fth1b, fth1a, fthl27, zgc:56095, 127509222 [FTH1], 127509223 [FTH1]).
  Calcium cation activates pla2g4ab group (pla2g4ab, pla2g4f.1, pla2g4f.2, 127495782 [PLA2G4], 127512115 [PLA2G4], 127512273 [PLA2G4], 127512906 [PLA2G4], 127512908 [PLA2G4], 127513086 [PLA2G4], 127513088 [PLA2G4], 127513089 [PLA2G4], 127513090 [PLA2G4], 127513122 [PLA2G4], 127513529 [PLA2G4], 127498743 [PLA2G4]) and capn1 group (capn1, capn1a, capn1b, capn8, capn2a, capn2b, capn2l, si:dkeyp-50d11.2, 127498406 [CAPN1], 127498407 [CAPN1], 127521577 [CAPN2]).
  127507187 [MLKL] activates pgam5.
  pgam5 activates dnm1l/si:dkey-32e23.4 by dephosphorylation.
  fadd binds casp8l1 group (casp8l1, casp10, casp22, casp8).
  casp8l1 group inhibits cyld/cyld3/cyldl, ripk1l and 127516504 [RIPK3]/127516575 [RIPK3].
  cflara/cflarb inhibits casp8l1 group.
  The complex of vdac1 group + ppid binds slc25a4 group.
  faslg activates fas.
  ifnphi1/ifnphi3 activates crfb2/ifngr1l/ifngr1.
  crfb2/ifngr1l/ifngr1 activates jak1 group (jak1, jak2a, jak2b, jak3, tyk2, 127523162 [JAK1]).
  jak1 group activates stat1b group (stat1b, stat1a, stat2, stat3, stat4, stat5b, stat5a, stat6, 127519050 [STAT1]).
  stat1b group induces expression of eif2ak2 and ripk1l.
  ripk1l indirectly inhibits slc25a4 group.
  eif2ak2 activates ripk1l.
  irf9 binds stat1b group.
  usp21 activates ripk1l.
  sqstm1 activates ripk1l.
  hsp90aa1.2/hsp90ab1/127501923 [HSP90A] activates ripk1l and 127516504 [RIPK3]/127516575 [RIPK3].
  tnfaip3 inhibits 127516504 [RIPK3]/127516575 [RIPK3].
  parp1 activates Calcium cation.
  capn1 group activates bida.
  bida activates baxa/zgc:153993.
  baxa/zgc:153993 activates aifm1.
  tlr3 activates ticam1.
  ticam1 activates 127516504 [RIPK3]/127516575 [RIPK3].
  bcl2b/bcl2a inhibits baxa/zgc:153993.
  hsp90aa1.2/hsp90ab1/127501923 [HSP90A] activates 127507187 [MLKL].
  127521604 [H2A] group (127521604 [H2A], 127506824 [H2A], 127506825 [H2A], 127506826 [H2A], 127506827 [H2A], 127506828 [H2A], 127506829 [H2A], 127506830 [H2A], 127506860 [H2A], 127506861 [H2A], 127506862 [H2A], 127506863 [H2A], 127506864 [H2A], 127506865 [H2A], 127506866 [H2A], 127506867 [H2A], 127506868 [H2A], 127506869 [H2A], 127506870 [H2A], 127506871 [H2A], 127506872 [H2A], 127506873 [H2A], 127506874 [H2A], 127506875 [H2A], 127506876 [H2A], 127506877 [H2A], 127506878 [H2A], 127506879 [H2A], 127515309 [H2A], 127515314 [H2A], 127515316 [H2A], 127515317 [H2A], 127515319 [H2A], 127515320 [H2A], 127515321 [H2A], 127515322 [H2A], 127515631 [H2A], 127515776 [H2A], 127515777 [H2A], 127515778 [H2A], 127515779 [H2A], 127515876 [H2A], 127516310 [H2A], 127516312 [H2A], 127516313 [H2A], 127516568 [H2A], 127509059 [H2A], 127524439 [H2A], 127504059 [H2A], 127512483 [H2A], 127520205 [H2A], 127520299 [H2A]) binds the complex of aifm1 + ppiab/ppiaa.
  chmp2a group (chmp2a, chmp2bb, chmp2ba, chmp3, chmp4bb, chmp4ba, chmp4c, chmp6a, chmp6b, vps4a, vps4b, chmp1a, chmp1b, chmp5b, chmp5a, chmp7, 127520838 [VPS4]) binds 127507187 [MLKL].
  127507187 [MLKL] activates trpm7.
  caspa/127508390 [CASP1]/127511353 [CASP1] activates il1b.

## Genes
  tnfa (127500528): tumor necrosis factor a (TNF superfamily, member 2) [K03156]
  tnfrsf1a (127496665): tumor necrosis factor receptor superfamily member 1A [K03158]
  tradd (127515345): tumor necrosis factor receptor type 1-associated DEATH domain protein [K03171]
  127512151: TNF receptor-associated factor 2 [K03173; EC 2.3.2.27]
  traf2a (127512173): TNF receptor-associated factor 2 isoform X1 [K03173; EC 2.3.2.27]
  traf2b (127513416): TNF receptor-associated factor 2 isoform X1 [K03173; EC 2.3.2.27]
  traf5 (127520774): TNF receptor-associated factor 5 [K09849]
  ripk1l (127502910): receptor-interacting serine/threonine-protein kinase 1 [K02861; EC 2.7.11.1]
  birc2 (127503263): baculoviral IAP repeat-containing protein 2 isoform X1 [K16060]
  xiap (127525703): E3 ubiquitin-protein ligase XIAP isoform X1 [K04725; EC 2.3.2.27]
  shrprbck1r (127516420): ranBP-type and C3HC4-type zinc finger-containing protein 1 [K10630; EC 2.3.2.31]
  rbck1 (127519763): ranBP-type and C3HC4-type zinc finger-containing protein 1 [K10630; EC 2.3.2.31]
  127498416: E3 ubiquitin-protein ligase RNF31 [K11974; EC 2.3.2.31]
  si:dkey-181m9.8 (127499732): uncharacterized protein si:dkey-181m9.8 [K11974; EC 2.3.2.31]
  sharpin (127503207): ranBP-type and C3HC4-type zinc finger-containing protein 1 [K20894]
  spata2l (127499373): spermatogenesis associated 2-like [K17595]
  si:ch211-189a15.5 (127515711): uncharacterized protein si:ch211-189a15.5 [K17595]
  spata2 (127505168): spermatogenesis-associated protein 2 isoform X1 [K17595]
  cyld (127515227): ubiquitin carboxyl-terminal hydrolase CYLD isoform X1 [K08601; EC 3.4.19.12]
  cyld3 (127516493): ubiquitin carboxyl-terminal hydrolase CYLD [K08601; EC 3.4.19.12]
  cyldl (127514169): ubiquitin carboxyl-terminal hydrolase CYLD isoform X1 [K08601; EC 3.4.19.12]
  fadd (127516809): FAS-associated death domain protein [K02373]
  casp8l1 (127514801): caspase 8 [K04398; EC 3.4.22.61]
  casp10 (127519169): caspase 8 [K04398; EC 3.4.22.61]
  casp22 (127513314): caspase 8 [K04398; EC 3.4.22.61]
  casp8 (127514005): caspase 8 [K04398; EC 3.4.22.61]
  cflara (127522206): CASP8 and FADD-like apoptosis regulator [K04724]
  cflarb (127519170): CASP8 and FADD-like apoptosis regulator [K04724]
  127516504: receptor-interacting serine/threonine-protein kinase 3-like [K08847; EC 2.7.11.1]
  127516575: receptor-interacting serine/threonine-protein kinase 3-like [K08847; EC 2.7.11.1]
  cybb (127522405): cytochrome b-245 heavy chain isoform X1 [K21421; EC 1.-.-.-]
  camk2b2 (127521735): calcium/calmodulin-dependent protein kinase type II subunit beta isoform X1 [K04515; EC 2.7.11.17]
  camk2d1 (127515592): calcium/calmodulin-dependent protein kinase type II delta 1 chain isoform X1 [K04515; EC 2.7.11.17]
  camk2d2 (127509896): calcium/calmodulin-dependent protein kinase type II delta 2 chain isoform X1 [K04515; EC 2.7.11.17]
  camk2g1 (127524192): calcium/calmodulin-dependent protein kinase (CaM kinase) II gamma 1 isoform X1 [K04515; EC 2.7.11.17]
  camk2g2 (127524622): calcium/calmodulin-dependent protein kinase type II subunit gamma isoform X1 [K04515; EC 2.7.11.17]
  camk2a (127503963): calcium/calmodulin-dependent protein kinase type II subunit alpha isoform X1 [K04515; EC 2.7.11.17]
  camk2b1 (127513679): calcium/calmodulin-dependent protein kinase (CaM kinase) II beta 1 isoform X1 [K04515; EC 2.7.11.17]
  slc25a4 (127510559): ADP/ATP translocase 1 [K05863]
  slc25a6 (127519433): ADP/ATP translocase 3 [K05863]
  slc25a5 (127525677): ADP/ATP translocase 2 [K05863]
  si:dkey-251i10.1 (127513667): ADP/ATP translocase 2 [K05863]
  ppid (127525672): peptidyl-prolyl cis-trans isomerase D [K05864; EC 5.2.1.8]
  vdac1 (127504160): voltage-dependent anion-selective channel protein 1 [K05862]
  vdac2 (127523219): voltage-dependent anion-selective channel protein 2 [K15040]
  vdac3 (127517701): voltage-dependent anion-selective channel protein 3 [K15041]
  zgc:56235 (127521015): voltage-dependent anion-selective channel protein 2-like [K15041]
  glud1b (127523559): glutamate dehydrogenase 1b [K00261; EC 1.4.1.3]
  127523582: glutamate dehydrogenase, mitochondrial [K00261; EC 1.4.1.3]
  glud1a (127524548): glutamate dehydrogenase 1a [K00261; EC 1.4.1.3]
  glulb (127514534): glutamine synthetase [K01915; EC 6.3.1.2]
  glula (127499809): glutamate-ammonia ligase (glutamine synthase) a [K01915; EC 6.3.1.2]
  127504324: glutamine synthetase-like [K01915; EC 6.3.1.2]
  pygmb (127516259): phosphorylase, glycogen, muscle b [K00688; EC 2.4.1.1]
  pygma (127504089): glycogen phosphorylase, muscle form [K00688; EC 2.4.1.1]
  pygl (127525058): glycogen phosphorylase, liver form [K00688; EC 2.4.1.1]
  pygb (127498152): glycogen phosphorylase, brain form [K00688; EC 2.4.1.1]
  mapk8b (127523601): mitogen-activated protein kinase 8 isoform X1 [K04440; EC 2.7.11.24]
  mapk9 (127503188): mitogen-activated protein kinase 9 [K04440; EC 2.7.11.24]
  127524755: mitogen-activated protein kinase 10-like isoform X1 [K04440; EC 2.7.11.24]
  mapk8a (127524923): mitogen-activated protein kinase 8 isoform X1 [K04440; EC 2.7.11.24]
  127503882: mitogen-activated protein kinase 10 isoform X1 [K04440; EC 2.7.11.24]
  zgc:56095 (127506217): ferritin, lower subunit-like [K00522; EC 1.16.3.1]
  fth1b (127506540): ferritin, heavy polypeptide 1b [K00522; EC 1.16.3.1]
  fth1a (127515937): ferritin, heavy polypeptide 1a [K00522; EC 1.16.3.1]
  fthl27 (127509220): LOW QUALITY PROTEIN: ferritin, heavy polypeptide-like 27 [K00522; EC 1.16.3.1]
  127509222: ferritin, middle subunit-like [K00522; EC 1.16.3.1]
  127509223: ferritin, middle subunit-like [K00522; EC 1.16.3.1]
  pla2g4ab (127502123): cytosolic phospholipase A2 [K16342; EC 3.1.1.4]
  127495782: cytosolic phospholipase A2 [K16342; EC 3.1.1.4]
  127512115: cytosolic phospholipase A2 [K16342; EC 3.1.1.4]
  127512273: cytosolic phospholipase A2 [K16342; EC 3.1.1.4]
  127512906: cytosolic phospholipase A2 [K16342; EC 3.1.1.4]
  127512908: cytosolic phospholipase A2 [K16342; EC 3.1.1.4]
  127513086: cytosolic phospholipase A2 [K16342; EC 3.1.1.4]
  127513088: cytosolic phospholipase A2 [K16342; EC 3.1.1.4]
  127513089: cytosolic phospholipase A2 [K16342; EC 3.1.1.4]
  127513090: cytosolic phospholipase A2 [K16342; EC 3.1.1.4]
  127513122: cytosolic phospholipase A2 [K16342; EC 3.1.1.4]
  127513529: cytosolic phospholipase A2 [K16342; EC 3.1.1.4]
  127498743: cytosolic phospholipase A2 [K16342; EC 3.1.1.4]
  pla2g4f.1 (127498856): cytosolic phospholipase A2 [K16342; EC 3.1.1.4]
  pla2g4f.2 (127498857): cytosolic phospholipase A2 [K16342; EC 3.1.1.4]
  capn1 (127515870): calpain-1 [K01367; EC 3.4.22.52]
  si:dkeyp-50d11.2 (127503143): calpain-1 catalytic subunit isoform X1 [K01367; EC 3.4.22.52]
  capn1a (127524775): calpain-1 [K01367; EC 3.4.22.52]
  capn1b (127520138): calpain-1 [K01367; EC 3.4.22.52]
  127498406: calpain-1 [K01367; EC 3.4.22.52]
  127498407: calpain-1 [K01367; EC 3.4.22.52]
  capn8 (127521576): calpain-2 [K03853; EC 3.4.22.53]
  127521577: calpain-2 [K03853; EC 3.4.22.53]
  capn2a (127524777): calpain-2 [K03853; EC 3.4.22.53]
  capn2b (127520139): calpain-2 [K03853; EC 3.4.22.53]
  capn2l (127520684): calpain-2 [K03853; EC 3.4.22.53]
  smpd1 (127520262): sphingomyelin phosphodiesterase [K12350; EC 3.1.4.12]
  127507187: mixed lineage kinase domain-like protein [K08849; EC 2.7.11.1]
  pgam5 (127512065): serine/threonine-protein phosphatase PGAM5, mitochondrial isoform X1 [K15637; EC 3.1.3.16]
  dnm1l (127506622): dynamin-1-like protein isoform X1 [K17065; EC 3.6.5.5]
  si:dkey-32e23.4 (127517085): dynamin-1-like protein isoform X1 [K17065; EC 3.6.5.5]
  127496876: apoptosis-associated speck-like protein containing a CARD isoform X1 [K12799]
  127508390: caspase b-like [K01370; EC 3.4.22.36]
  127511353: caspase b-like [K01370; EC 3.4.22.36]
  caspa (127496856): caspase a [K01370; EC 3.4.22.36]
  il1b (127520202): interleukin-1 beta isoform X1 [K04519]
  chmp2a (127523312): charged multivesicular body protein 2a [K12191]
  chmp2bb (127512409): charged multivesicular body protein 2b isoform X1 [K12192]
  chmp2ba (127518926): charged multivesicular body protein 2Ba isoform X1 [K12192]
  chmp3 (127498853): charged multivesicular body protein 3 isoform X1 [K12193]
  chmp4bb (127517622): charged multivesicular body protein 4c [K12194]
  chmp4ba (127513868): charged multivesicular body protein 4b [K12194]
  chmp4c (127506347): charged multivesicular body protein 4c [K24782]
  chmp6a (127508205): charged multivesicular body protein 6 [K12195]
  chmp6b (127524209): charged multivesicular body protein 6 [K12195]
  vps4a (127507096): vacuolar protein sorting-associated protein 4A [K12196]
  vps4b (127497259): vacuolar protein sorting-associated protein 4B isoform X1 [K12196]
  127520838: vacuolar protein sorting-associated protein 4B-like [K12196]
  chmp1a (127506988): charged multivesicular body protein 1a [K12197]
  chmp1b (127513175): charged multivesicular body protein 1b [K12197]
  chmp5b (127516518): charged multivesicular body protein 5 [K12198]
  chmp5a (127496912): charged multivesicular body protein 5 isoform X1 [K12198]
  chmp7 (127517790): charged multivesicular body protein 7 isoform X1 [K15053]
  trpm7 (127499641): transient receptor potential cation channel subfamily M member 7 [K04982; EC 2.7.11.1]
  hmgb1b (127495794): high mobility group protein B1b [K10802]
  hmgb1a (127521040): high mobility group protein B1a [K10802]
  tnfsf10 (127506009): tumor necrosis factor ligand superfamily member 10 [K04721]
  hdr (127512245): tumor necrosis factor receptor superfamily member 10A/B [K04722]
  faslg (127502691): tumor necrosis factor ligand superfamily member 6 [K04389]
  fas (127499172): tumor necrosis factor receptor superfamily member 6 [K04390]
  ifnphi1 (127507370): LOW QUALITY PROTEIN: interferon phi 1 [K05414]
  ifnphi3 (127509065): interferon phi 3 [K05414]
  crfb2 (127519395): cytokine receptor family member b2 [K05131]
  ifngr1l (127524637): LOW QUALITY PROTEIN: interferon gamma receptor 1-like [K05132]
  ifngr1 (127515616): interferon gamma receptor 1 [K05132]
  127523162: tyrosine-protein kinase JAK1-like [K11217; EC 2.7.10.2]
  jak1 (127513981): tyrosine-protein kinase JAK1 [K11217; EC 2.7.10.2]
  jak2a (127504202): tyrosine-protein kinase JAK2a [K04447; EC 2.7.10.2]
  jak2b (127512874): tyrosine-protein kinase JAK2 [K04447; EC 2.7.10.2]
  jak3 (127517633): tyrosine-protein kinase JAK2 isoform X1 [K11218; EC 2.7.10.2]
  tyk2 (127509201): non-receptor tyrosine-protein kinase TYK2 isoform X1 [K11219; EC 2.7.10.2]
  stat1b (127519048): signal transducer and activator of transcription 1b isoform X1 [K11220]
  127519050: signal transducer and activator of transcription 1-like [K11220]
  stat1a (127519975): signal transducer and activator of transcription 1a isoform X1 [K11220]
  stat2 (127513816): signal transducer and activator of transcription 2 isoform X1 [K11221]
  stat3 (127510137): signal transducer and activator of transcription 3 isoform X1 [K04692]
  stat4 (127519047): signal transducer and activator of transcription 4 isoform X1 [K11222]
  stat5b (127523584): signal transducer and activator of transcription 5B isoform X1 [K11224]
  stat5a (127510139): signal transducer and activator of transcription 5A isoform X1 [K11224]
  stat6 (127504671): signal transducer and activator of transcription 6 [K11225]
  irf9 (127523236): interferon regulatory factor 9 [K04693]
  eif2ak2 (127524372): interferon-induced, double-stranded RNA-activated protein kinase isoform X1 [K16195; EC 2.7.11.1]
  127525007: toll-like receptor 4 isoform X1 [K10160]
  tlr4bb (127525009): toll-like receptor 4b, duplicate b [K10160]
  127525012: toll-like receptor 4 [K10160]
  ticam1 (127521475): TIR domain-containing adapter molecule 1 [K05842]
  tlr3 (127512541): toll-like receptor 3 isoform X1 [K05401]
  usp21 (127505013): ubiquitin carboxyl-terminal hydrolase 21 [K21634; EC 3.4.19.12]
  sqstm1 (127494206): sequestosome-1 isoform X1 [K14381]
  hsp90aa1.2 (127501922): heat shock protein 90, alpha (cytosolic), class A member 1, tandem duplicate 2 isoform X1 [K04079]
  127501923: heat shock protein HSP 90-alpha 1 [K04079]
  hsp90ab1 (127502106): heat shock protein HSP 90-beta [K04079]
  tnfaip3 (127524917): tumor necrosis factor alpha-induced protein 3 [K11859; EC 3.4.19.12]
  parp1 (127502321): poly [ADP-ribose] polymerase 1 [K24070; EC 2.4.2.30]
  bida (127500151): BH3 interacting domain death agonist [K04726]
  baxa (127509026): BCL2 associated X, apoptosis regulator a [K02159]
  zgc:153993 (127516808): apoptosis regulator BAX isoform X1 [K02159]
  aifm1 (127512388): apoptosis-inducing factor 1 [K04727; EC 1.-.-.-]
  127521604: histone H2A [K11251]
  127506824: histone H2A [K11251]
  127506825: histone H2A-like [K11251]
  127506826: histone H2A [K11251]
  127506827: histone H2A-like [K11251]
  127506828: histone H2A-like [K11251]
  127506829: histone H2A-like [K11251]
  127506830: histone H2A-like [K11251]
  127506860: histone H2A [K11251]
  127506861: histone H2A [K11251]
  127506862: histone H2A [K11251]
  127506863: histone H2A [K11251]
  127506864: histone H2A [K11251]
  127506865: histone H2A [K11251]
  127506866: histone H2A [K11251]
  127506867: histone H2A [K11251]
  127506868: histone H2A [K11251]
  127506869: histone H2A [K11251]
  127506870: histone H2A [K11251]
  127506871: histone H2A [K11251]
  127506872: histone H2A [K11251]
  127506873: histone H2A-like [K11251]
  127506874: histone H2A-like [K11251]
  127506875: histone H2A-like [K11251]
  127506876: histone H2A [K11251]
  127506877: histone H2A [K11251]
  127506878: histone H2A-like [K11251]
  127506879: histone H2A [K11251]
  127515309: histone H2A-like [K11251]
  127515314: histone H2A-like isoform X1 [K11251]
  127515316: histone H2A-like [K11251]
  127515317: histone H2A-like [K11251]
  127515319: histone H2A-like [K11251]
  127515320: histone H2A-like [K11251]
  127515321: histone H2A-like [K11251]
  127515322: histone H2A-like [K11251]
  127515631: histone H2A-beta, sperm-like [K11251]
  127515776: histone H2A [K11251]
  127515777: histone H2A [K11251]
  127515778: histone H2A [K11251]
  127515779: histone H2A [K11251]
  127515876: histone H2A-like [K11251]
  127516310: histone H2A-like [K11251]
  127516312: histone H2A-like [K11251]
  127516313: histone H2A-like [K11251]
  127516568: LOW QUALITY PROTEIN: histone H2A.Z-like [K11251]
  127509059: histone H2A, sperm [K11251]
  127524439: core histone macro-H2A.2 [K11251]
  127504059: core histone macro-H2A.1 isoform X1 [K11251]
  127512483: histone H2A.V [K11251]
  127520205: histone H2A.V [K11251]
  127520299: histone H2AX-like [K11251]
  ppiab (127520062): peptidylprolyl isomerase Ab (cyclophilin A) [K03767; EC 5.2.1.8]
  ppiaa (127517625): peptidyl-prolyl cis-trans isomerase A [K03767; EC 5.2.1.8]
  bcl2b (127498514): apoptosis regulator Bcl-2 [K02161]
  bcl2a (127505882): apoptosis regulator Bcl-2a isoform X1 [K02161]

## Compounds on the reference map, across all species
ATP; Hydrogen peroxide; Calcium cation; N-Acylsphingosine; Arachidonate; Magnesium cation; Sphingosine; Sphingomyelin; N-Methyl-N'-nitro-N-nitrosoguanidine; Hydroxyl radical

## Related pathways
  Alanine, aspartate and glutamate metabolism; Apoptosis
